One subsystem of BIOMASS (hanpo-GEM), a genome-scale metabolic model of Ogataea polymorpha: 5 reactions and 10 genes.

- ATP => 3',5'-cyclic AMP + diphosphate in the cytoplasm. adenylate cyclase (EC 4.6.1.1), encoded by Hanpo2_101505. Included by getModelFromHomology
- D-fructose [extracellular] + H+ [extracellular] => D-fructose [cytoplasm] + H+ [cytoplasm]. D-fructose transport, encoded by Hanpo2_13736 or Hanpo2_13736 or Hanpo2_13736 or Hanpo2_13736 or Hanpo2_94217 or Hanpo2_13736 or Hanpo2_13736 or Hanpo2_94217 or Hanpo2_13736 or Hanpo2_13736 or Hanpo2_94217 or Hanpo2_13736 or Hanpo2_13736 or Hanpo2_13736 or Hanpo2_13736 or Hanpo2_13736 or Hanpo2_13736 or Hanpo2_13736. Included by getModelFromHomology
- D-galactose [extracellular] + H+ [extracellular] => D-galactose [cytoplasm] + H+ [cytoplasm]. D-galactose transport, encoded by Hanpo2_15486 or Hanpo2_15983 or Hanpo2_17297 or Hanpo2_17416 or Hanpo2_77931 or Hanpo2_13736 or Hanpo2_94217 or Hanpo2_13736 or Hanpo2_13736 or Hanpo2_13736 or Hanpo2_13736. Included by getModelFromHomology
- D-mannose [extracellular] + H+ [extracellular] => D-mannose [cytoplasm] + H+ [cytoplasm]. D-mannose transport, encoded by Hanpo2_13736 or Hanpo2_13736 or Hanpo2_13736 or Hanpo2_13736 or Hanpo2_94217 or Hanpo2_13736 or Hanpo2_13736 or Hanpo2_94217 or Hanpo2_13736 or Hanpo2_13736 or Hanpo2_94217 or Hanpo2_13736 or Hanpo2_13736 or Hanpo2_13736 or Hanpo2_13736 or Hanpo2_13736 or Hanpo2_13736 or Hanpo2_13736. Included by getModelFromHomology
- D-glucose [extracellular] => D-glucose [cytoplasm]. glucose transport, encoded by Hanpo2_13736 or Hanpo2_15361 or Hanpo2_13736 or Hanpo2_13736 or Hanpo2_13736 or Hanpo2_94217 or Hanpo2_15486 or Hanpo2_15983 or Hanpo2_17297 or Hanpo2_17416 or Hanpo2_77931 or Hanpo2_13736 or Hanpo2_13736 or Hanpo2_94217 or Hanpo2_13736 or Hanpo2_13736 or Hanpo2_94217 or Hanpo2_13736 or Hanpo2_13736 or Hanpo2_13736 or Hanpo2_13736 or Hanpo2_15361 or Hanpo2_13736 or Hanpo2_13736 or Hanpo2_13736 or Hanpo2_13736 or Hanpo2_15973. Included by getModelFromHomology

Genes: Hanpo2_101505, Hanpo2_13736, Hanpo2_94217, Hanpo2_15486, Hanpo2_15983, Hanpo2_17297, Hanpo2_17416, Hanpo2_77931, Hanpo2_15361, Hanpo2_15973

Subsystem: Meiosis - yeast